Photosynthesis > photophosphorylation > photosystem I > PS-I complex
Glycine max, MapMan bin assignment (MapMan store resource 533)

Identifier: 1.1.4.2
Parent bin: Photosynthesis > photophosphorylation > photosystem I
Child terms with annotated genes: Photosynthesis > photophosphorylation > photosystem I > PS-I complex > apoprotein component PsaA (1); Photosynthesis > photophosphorylation > photosystem I > PS-I complex > component PsaJ (4); Photosynthesis > photophosphorylation > photosystem I > PS-I complex > component PsaK (2); Photosynthesis > photophosphorylation > photosystem I > PS-I complex > component PsaL (2); Photosynthesis > photophosphorylation > photosystem I > PS-I complex > component PsaN (2); Photosynthesis > photophosphorylation > photosystem I > PS-I complex > component PsaO (2); Photosynthesis > photophosphorylation > photosystem I > PS-I complex > apoprotein component PsaB (1); Photosynthesis > photophosphorylation > photosystem I > PS-I complex > component PsaC (2); Photosynthesis > photophosphorylation > photosystem I > PS-I complex > component PsaD (2); Photosynthesis > photophosphorylation > photosystem I > PS-I complex > component PsaE (4); Photosynthesis > photophosphorylation > photosystem I > PS-I complex > component PsaF (1); Photosynthesis > photophosphorylation > photosystem I > PS-I complex > component PsaG (2); Photosynthesis > photophosphorylation > photosystem I > PS-I complex > component PsaH (7); Photosynthesis > photophosphorylation > photosystem I > PS-I complex > component PsaI (4)

Photosynthesis > photophosphorylation > photosystem I > PS-I complex > apoprotein component PsaA (1):
psaA

Photosynthesis > photophosphorylation > photosystem I > PS-I complex > component PsaJ (4):
glyma.12g232400 glyma.15g126100 glyma.15g238800 psaJ

Photosynthesis > photophosphorylation > photosystem I > PS-I complex > component PsaK (2):
- LOC100527056 (putative photosystem I reaction center subunit psaK 247)
- LOC100785563 (photosystem I reaction center subunit psaK, chloroplastic)

Photosynthesis > photophosphorylation > photosystem I > PS-I complex > component PsaL (2):
- LOC100527240 (uncharacterized LOC100527240)
- LOC100500317 (uncharacterized LOC100500317)

Photosynthesis > photophosphorylation > photosystem I > PS-I complex > component PsaN (2):
LOC100306036, LOC100499729

Photosynthesis > photophosphorylation > photosystem I > PS-I complex > component PsaO (2):
- LOC100305746 (putative photosystem I subunit O)
- LOC100809697 (photosystem I subunit O)

Photosynthesis > photophosphorylation > photosystem I > PS-I complex > apoprotein component PsaB (1):
psaB

Photosynthesis > photophosphorylation > photosystem I > PS-I complex > component PsaC (2):
- glyma.18g155300
- psaC (photosystem I iron-sulfur center)

Photosynthesis > photophosphorylation > photosystem I > PS-I complex > component PsaD (2):
LOC100800992, PSAD

Photosynthesis > photophosphorylation > photosystem I > PS-I complex > component PsaE (4):
LOC100500098, LOC100499814, LOC100811078, LOC100526993

Photosynthesis > photophosphorylation > photosystem I > PS-I complex > component PsaF (1):
- LOC100807732 (photosystem I reaction center subunit III, chloroplastic)

Photosynthesis > photophosphorylation > photosystem I > PS-I complex > component PsaG (2):
- LOC100305786 (putative photosystem I subunit G)
- LOC100499718 (photosystem I subunit V)

Photosynthesis > photophosphorylation > photosystem I > PS-I complex > component PsaH (7):
glyma.09g124300, glyma.18g148600, LOC100499832, LOC100500540, LOC100776789, LOC100806824, LOC100811201

Photosynthesis > photophosphorylation > photosystem I > PS-I complex > component PsaI (4):
glyma.10g208900, glyma.15g003800, glyma.17g173700, psaI
